Folate metabolism in Eubacterium ramulus ERR1022349
Subsystem of AGORA2 Eubacterium ramulus ERR1022349, a genome-scale metabolic model of Eubacterium ramulus ERR1022349, version 2.01. It holds 18 reactions and 12 genes.

1. 4-amino-4-deoxychorismate synthase (ADCS), EC 2.6.1.85
   chorismate + L-glutamine → 4-amino-4-deoxychorismate + L-glutamate  (cytosol)
   Genes: ERR1022349.contigs.RAST.CDS.1187

2. dihydrofolate synthase (DHFS), EC 6.3.2.12
   ATP + Dihydropteroate + L-glutamate → ADP + 7,8-Dihydrofolate + H+ + phosphate  (cytosol)
   Genes: (ERR1022349.contigs.RAST.CDS.1564 or ERR1022349.contigs.RAST.CDS.688) and (ERR1022349.contigs.RAST.CDS.1564 or ERR1022349.contigs.RAST.CDS.688)

3. dihydrofolate reductase (DHFOR2), EC 1.5.1.3
   7,8-Dihydrofolate + NADP+ ⇌ Folate + NADPH  (cytosol)
   Genes: ERR1022349.contigs.RAST.CDS.1792 or ERR1022349.contigs.RAST.CDS.2144

4. Dihydrofolate Reductase (DHFR), EC 1.5.1.3
   7,8-Dihydrofolate + H+ + NADPH ⇌ NADP+ + 5,6,7,8-Tetrahydrofolate  (cytosol)
   Genes: ERR1022349.contigs.RAST.CDS.2144 or ERR1022349.contigs.RAST.CDS.1792

5. TetrahydrofolateL-glutamate gamma-ligase (ADP-forming) (FPGS_tm), EC 6.3.2.17
   ATP + L-glutamate + 5,6,7,8-Tetrahydrofolate → ADP + H+ + phosphate + Tetrahydrofolyl-[Glu](2)  (cytosol)
   Genes: (ERR1022349.contigs.RAST.CDS.688 or ERR1022349.contigs.RAST.CDS.1564) and (ERR1022349.contigs.RAST.CDS.688 or ERR1022349.contigs.RAST.CDS.1564)

6. Formate-Tetrahydrofolate Ligase (FTHFL), EC 6.3.2.17
   ATP + Formate + 5,6,7,8-Tetrahydrofolate → 10-Formyltetrahydrofolate + ADP + phosphate  (cytosol)
   Genes: ERR1022349.contigs.RAST.CDS.1012

7. Folylpolyglutamate Synthetase (10Fthf) (FPGS7), EC 6.3.2.17
   10-Formyltetrahydrofolate + ATP + 4 L-glutamate → 10-formyltetrahydrofolate-[Glu](5) + ADP + 3 H2O + H+ + phosphate  (cytosol)
   Genes: (ERR1022349.contigs.RAST.CDS.1564 or ERR1022349.contigs.RAST.CDS.688) and (ERR1022349.contigs.RAST.CDS.688 or ERR1022349.contigs.RAST.CDS.1564)

8. Methenyltetrahydrofolate Cyclohydrolase (MTHFC), EC 3.5.4.9
   H2O + 5,10-Methenyltetrahydrofolate ⇌ 10-Formyltetrahydrofolate + H+  (cytosol)
   Genes: ERR1022349.contigs.RAST.CDS.1012 or (ERR1022349.contigs.RAST.CDS.1011 and ERR1022349.contigs.RAST.CDS.1011)

9. dihydropteroate synthase (DHPS), EC 2.5.1.15
   2-Amino-4-hydroxy-6-hydroxymethyl-7,8-dihydropteridine + 4-Aminobenzoate → Dihydropteroate + H2O  (cytosol)
   Genes: ERR1022349.contigs.RAST.CDS.1566

10. 5-Formethyltetrahydrofolate Cyclo-Ligase (FTHFCL), EC 6.3.3.2
   5-formyltetrahydrofolate(2-) + ATP → ADP + 5,10-Methenyltetrahydrofolate + phosphate  (cytosol)
   Genes: ERR1022349.contigs.RAST.CDS.1563

11. Methylenetetrahydrofolate Dehydrogenase (NADP) (MTHFD), EC 1.5.1.5
   5,10-Methylenetetrahydrofolate + NADP+ ⇌ 5,10-Methenyltetrahydrofolate + NADPH  (cytosol)
   Genes: ERR1022349.contigs.RAST.CDS.1011 and ERR1022349.contigs.RAST.CDS.1011

12. 2-amino-4-hydroxy-6-hydroxymethyldihydropteridine diphosphokinase (HPPK), EC 2.7.6.3
   2-Amino-4-hydroxy-6-hydroxymethyl-7,8-dihydropteridine + ATP → 2-Amino-4-hydroxy-6-hydroxymethyl-7,8-dihydropteridine diphosphate + AMP + H+  (cytosol)
   Genes: ERR1022349.contigs.RAST.CDS.1567

13. dihydropteroate synthase (FOLD3), EC 2.5.1.15
   2-Amino-4-hydroxy-6-hydroxymethyl-7,8-dihydropteridine diphosphate + 4-Aminobenzoate → Dihydropteroate + Diphosphate  (cytosol)
   Genes: ERR1022349.contigs.RAST.CDS.1566

14. methylenetetrahydrofolate reductase NADPH2 (METFR), EC 1.5.1.20
   5-Methyltetrahydrofolate + NADP+ ⇌ 2 H+ + 5,10-Methylenetetrahydrofolate + NADPH  (cytosol)
   Genes: ERR1022349.contigs.RAST.CDS.1778

15. GTP 7, 8-8, 9-Dihydrolase (r0120), EC 3.5.4.16
   GTP + H2O → Formamidopyrimidine nucleoside triphosphate  (cytosol)
   Genes: ERR1022349.contigs.RAST.CDS.2235

16. Formamidopyrimidine Nucleoside Triphosphate 7, 8-8, 9-Dihydrolase (r0775), EC 3.5.4.16
   Formamidopyrimidine nucleoside triphosphate + H2O → 2,5-Diaminopyrimidine nucleoside triphosphate + Formate + H+  (cytosol)
   Genes: ERR1022349.contigs.RAST.CDS.2235

17. GTP 7, 8-8, 9-Dihydrolase (r0777), EC 3.5.4.16
   2,5-Diaminopyrimidine nucleoside triphosphate → 2,5-Diamino-6-(5-triphosphoryl-3,4-trihydroxy-2-oxopentyl)- amino-4-oxopyrimidine  (cytosol)
   Genes: ERR1022349.contigs.RAST.CDS.2235

18. 2-Amino-4-Hydroxy-6- (Erythro-1, 2, 3-Trihydroxypropyl) Dihydropteridine Triphosphate 7, 8-8, 9-Dihydrolase (r0708), EC 3.5.4.16
   7,8-dihydroneopterin 3-triphosphate(4-) + H2O → 2,5-Diamino-6-(5-triphosphoryl-3,4-trihydroxy-2-oxopentyl)- amino-4-oxopyrimidine  (cytosol)
   Genes: ERR1022349.contigs.RAST.CDS.2235

Genes: ERR1022349.contigs.RAST.CDS.1187, ERR1022349.contigs.RAST.CDS.1792, ERR1022349.contigs.RAST.CDS.2144, ERR1022349.contigs.RAST.CDS.1564, ERR1022349.contigs.RAST.CDS.688, ERR1022349.contigs.RAST.CDS.1566, ERR1022349.contigs.RAST.CDS.1563, ERR1022349.contigs.RAST.CDS.1012, ERR1022349.contigs.RAST.CDS.1567, ERR1022349.contigs.RAST.CDS.1778, ERR1022349.contigs.RAST.CDS.1011, ERR1022349.contigs.RAST.CDS.2235